CTP biosynthesis via de novo pathway in Pseudoramibacter alactolyticus ATCC 23263

Class: Pyrimidine metabolism. Proteins placed by automatic annotation (unreviewed entries).

Sub-pathway: UDP from UMP (UMPK route)
Step 1 of 1: UMP kinase (EC 2.7.4.22). Genes: pyrH (HMP0721_0638, E6MF55)
  UMP + ATP = UDP + ADP [RHEA:24400]

Sub-pathway: CTP from UDP
Step 2 of 2: CTP synthase (glutamine hydrolyzing) (EC 6.3.4.2). Genes: pyrG (HMP0721_2013, E6MJ28)
  UTP + L-glutamine + ATP + H2O = CTP + L-glutamate + ADP + phosphate + 2 H(+) [RHEA:26426]
  L-glutamine + H2O = L-glutamate + NH4(+) [RHEA:15889]
  UTP + NH4(+) + ATP = CTP + ADP + phosphate + 2 H(+) [RHEA:16597]
